Galactose metabolism in Vibrio sinaloensis DSM 21326

Class: Carbohydrate metabolism. Proteins placed by automatic annotation (unreviewed entries).

Member: galactokinase (EC 2.7.1.6). Genes: galK (VISI1226_15626, E8MD08)
  alpha-D-galactose + ATP = alpha-D-galactose 1-phosphate + ADP + H(+) [RHEA:13553]
Member: UDP-glucose--hexose-1-phosphate uridylyltransferase (EC 2.7.7.12). Genes: VISI1226_15631 (E8MD09)
  alpha-D-galactose 1-phosphate + UDP-alpha-D-glucose = alpha-D-glucose 1-phosphate + UDP-alpha-D-galactose [RHEA:13989]
Member: UDP-glucose 4-epimerase (EC 5.1.3.2). Genes: VISI1226_21244 (E8MAJ6), VISI1226_15636 (E8MD10)
  UDP-alpha-D-glucose = UDP-alpha-D-galactose [RHEA:22168]
